A KEGG organism pathway
Organism: Flavobacterium anhuiense (Prokaryotes > Bacteria > Bacteroidota > Flavobacterium)
Genes are placed on KEGG's reference pathway by orthology. The organism may not use every step.

Reaction sequence 1 (genes listed for only part of it)
1. Geranylgeranyl diphosphate => Prephytoene diphosphate. 2 Geranylgeranyl diphosphate <=> Diphosphate + Prephytoene diphosphate (R02065, EC 2.5.1.32). Catalysed by 15-cis-phytoene synthase: crtB (BB050_02445).
2. Prephytoene diphosphate => 15-cis-Phytoene. Prephytoene diphosphate <=> Diphosphate + 15-cis-Phytoene (R04218, EC 2.5.1.32). Catalysed by 15-cis-phytoene synthase: crtB.
3. 15-cis-Phytoene => 15,9'-dicis-Phytofluene. Reaction R09653. No gene is listed for this step.
4. 15,9'-dicis-Phytofluene => 9,15,9'-tricis-zeta-Carotene. Reaction R09654. No gene is listed for this step.
5. 9,15,9'-tricis-zeta-Carotene => 9,9'-dicis-zeta-Carotene. Reaction R09655. No gene is listed for this step.
6. 9,9'-dicis-zeta-Carotene => 7,9,9'-tricis-Neurosporene. Reaction R09656. No gene is listed for this step.
7. 7,9,9'-tricis-Neurosporene => 7,9,7',9'-tetracis-Lycopene. Reaction R09658. No gene is listed for this step.
8. 7,9,7',9'-tetracis-Lycopene => Lycopene. Reaction R07512. No gene is listed for this step.
9. From the product of step 2: 15-cis-Phytoene => all-trans-Phytofluene. 15-cis-Phytoene + Acceptor <=> all-trans-Phytofluene + Reduced acceptor (R09692, EC 1.3.99.28, 1.3.99.29, 1.3.99.31). Catalysed by phytoene desaturase: crtN (BB050_02446).
10. all-trans-Phytofluene => all-trans-zeta-Carotene. all-trans-Phytofluene + Acceptor <=> all-trans-zeta-Carotene + Reduced acceptor (R04787, EC 1.3.99.28, 1.3.99.29, 1.3.99.31). Catalysed by phytoene desaturase: crtN.
11. all-trans-zeta-Carotene => all-trans-Neurosporene. all-trans-zeta-Carotene + Reduced acceptor + Oxygen <=> all-trans-Neurosporene + 2 H2O + Acceptor (R04798, EC 1.3.99.26, 1.3.99.28, 1.3.99.31). Catalysed by phytoene desaturase: crtN.
12. all-trans-Neurosporene => Lycopene. all-trans-Neurosporene + Reduced acceptor + Oxygen <=> Lycopene + Acceptor + 2 H2O (R04800, EC 1.3.99.26, 1.3.99.31). Catalysed by phytoene desaturase: crtN.

Reaction sequence 2
1. Lycopene <=> gamma-Carotene (R05341, EC 5.5.1.19). Catalysed by lycopene beta-cyclase: BB050_01678.
2. gamma-Carotene <=> beta-Carotene (R03824, EC 5.5.1.19). Catalysed by lycopene beta-cyclase: BB050_01678.
3. beta-Carotene => beta-Cryptoxanthin. beta-Carotene + 2 Reduced ferredoxin + H+ + Oxygen <=> beta-Cryptoxanthin + 2 Oxidized ferredoxin + H2O (R07558, EC 1.14.15.24). Catalysed by beta-carotene 3-hydroxylase: BB050_02444.
4. beta-Cryptoxanthin => Zeaxanthin. beta-Cryptoxanthin + 2 Reduced ferredoxin + H+ + Oxygen <=> Zeaxanthin + 2 Oxidized ferredoxin + H2O (R07559, EC 1.14.15.24). Catalysed by beta-carotene 3-hydroxylase: BB050_02444.

Reaction sequence 3 (genes listed for only part of it)
1. Lycopene => delta-Carotene. Reaction R06963. No gene is listed for this step.
2. delta-Carotene <=> alpha-Carotene (R06962, EC 5.5.1.19). Catalysed by lycopene beta-cyclase: BB050_01678.
3. alpha-Carotene => Zeinoxanthin. alpha-Carotene + 2 Reduced ferredoxin + H+ + Oxygen <=> Zeinoxanthin + 2 Oxidized ferredoxin + H2O (R07530, EC 1.14.15.24). Catalysed by beta-carotene 3-hydroxylase: BB050_02444.
4. Zeinoxanthin => Lutein. Reaction R07531. No gene is listed for this step.

Further reactions
Canthaxanthin => Phoenicoxanthin. Canthaxanthin + 2 Reduced ferredoxin + H+ + Oxygen <=> Phoenicoxanthin + 2 Oxidized ferredoxin + H2O (R07568, EC 1.14.15.24). Catalysed by beta-carotene 3-hydroxylase: BB050_02444.
Phoenicoxanthin => Astaxanthin. Phoenicoxanthin + 2 Reduced ferredoxin + H+ + Oxygen <=> Astaxanthin + 2 Oxidized ferredoxin + H2O (R07572, EC 1.14.15.24). Catalysed by beta-carotene 3-hydroxylase: BB050_02444.
Prephytoene diphosphate => 15-cis-Phytoene. Prephytoene diphosphate <=> all-trans-Phytoene + Diphosphate (R07270, EC 2.5.1.32). Catalysed by 15-cis-phytoene synthase: crtB.
all-trans-Neurosporene <=> beta-Zeacarotene (R04801, EC 5.5.1.19). Catalysed by lycopene beta-cyclase: BB050_01678.
beta-Zeacarotene <=> 7,8-Dihydro-beta-carotene (R07856, EC 5.5.1.19). Catalysed by lycopene beta-cyclase: BB050_01678.
alpha-Cryptoxanthin => Lutein. alpha-Cryptoxanthin + 2 Reduced ferredoxin + H+ + Oxygen <=> Lutein + 2 Oxidized ferredoxin + H2O (R07851, EC 1.14.15.24). Catalysed by beta-carotene 3-hydroxylase: BB050_02444.
Echinenone => 3'-Hydroxyechinenone. Echinenone + 2 Reduced ferredoxin + H+ + Oxygen <=> 3'-Hydroxyechinenone + 2 Oxidized ferredoxin + H2O (R07561, EC 1.14.15.24). Catalysed by beta-carotene 3-hydroxylase: BB050_02444.
3'-Hydroxyechinenone => Adonixanthin. 3'-Hydroxyechinenone + 2 Reduced ferredoxin + H+ + Oxygen <=> Adonixanthin + 2 Oxidized ferredoxin + H2O (R07569, EC 1.14.15.24). Catalysed by beta-carotene 3-hydroxylase: BB050_02444.
Echinenone => 3-Hydroxyechinenone. Echinenone + 2 Reduced ferredoxin + H+ + Oxygen <=> 3-Hydroxyechinenone + 2 Oxidized ferredoxin + H2O (R07562, EC 1.14.15.24). Catalysed by beta-carotene 3-hydroxylase: BB050_02444.
3-Hydroxyechinenone => Adonixanthin. 3-Hydroxyechinenone + 2 Reduced ferredoxin + H+ + Oxygen <=> Adonixanthin + 2 Oxidized ferredoxin + H2O (R07570, EC 1.14.15.24). Catalysed by beta-carotene 3-hydroxylase: BB050_02444.

This pathway is Carotenoid biosynthesis - Flavobacterium anhuiense.
KEGG pathway fjg00906
Class: Metabolism > Metabolism of terpenoids and polyketides

Modules complete in this genome
Lycopene biosynthesis, geranylgeranyl-PP => lycopene (M00097)
Zeaxanthin biosynthesis, lycopene => beta-carotene => zeaxanthin (M01045)
